Organism: Thermanaerosceptrum fracticalcis. Proteins placed by automatic annotation (unreviewed entries).

Sub-pathway: UMP from uracil
Step 1 of 1: uracil phosphoribosyltransferase (EC 2.4.2.9). Genes: upp (BR63_12490, A0A7G6E4Q1)
  UMP + diphosphate = 5-phospho-alpha-D-ribose 1-diphosphate + uracil [RHEA:13017]

Pathway: UMP biosynthesis via salvage pathway (pyrimidine metabolism) in Thermanaerosceptrum fracticalcis.
